Organism: Populus trichocarpa
Source: PlantGSEA

Genes (2):
Potri.014G129600, Potri.002G204800

Set: KEGG_NADH_DEHYDROGENASE_(UBIQUINONE)_FE-S_PROTEIN_5
NADH dehydrogenase (ubiquinone) Fe-S protein 5
